# Vesicle trafficking > post-Golgi trafficking > clathrin coated vesicle (CCV) machinery > AP-1 trans-Golgi network cargo adaptor complex > large subunit gamma (AP1G)

Organism: Brassica oleracea
Source: MapMan bin assignment (PLAZA 5.0)

Genes assigned to this bin (3):
- BolC1t03636H
- BolC5t31007H
- BolC7t42538H

Identifier: 22.3.1.2.1
Parent bin: Vesicle trafficking > post-Golgi trafficking > clathrin coated vesicle (CCV) machinery > AP-1 trans-Golgi network cargo adaptor complex
